TCA cycle IV (2-oxoglutarate decarboxylase) in Roseitalea porphyridii
Subsystem of Roseitalea-porphyridii (paromita98/RECONSTRUCTION-OF-GENOME-SCALE-METABOLIC-MODEL), a genome-scale metabolic model of Roseitalea porphyridii. It holds 27 reactions and 16 genes.

1. (S)-malate:NAD+ oxidoreductase (rxn00248_c0), EC 1.1.1.37
   NAD + L-Malate <-> H+ + NADH + Oxaloacetate  (cytosol)
   Genes: NZ_CP036532_1_59208_60149

2. acetyl-CoA:oxaloacetate C-acetyltransferase (thioester-hydrolysing) (rxn00256_c0), EC 2.3.3.3, 2.3.3.16, 2.3.3.1, 4.1.3.7
   H2O + Acetyl-CoA + Oxaloacetate -> H+ + CoA + Citrate  (cytosol)

3. citrate hydroxymutase (rxn00973_c0), EC 4.2.1.3, 4.2.1.4
   Citrate <-> Isocitrate  (cytosol)

4. Isocitrate:NADP+ oxidoreductase (decarboxylating) (rxn00198_c0), EC 1.1.1.42
   NADP + Isocitrate -> CO2 + 2-Oxoglutarate + NADPH  (cytosol)
   Genes: NZ_CP036532_1_2137393_2138607

5. 2-Oxoglutarate carboxy-lyase (rxn00203_c0), EC 4.1.1.71
   H+ + 2-Oxoglutarate -> CO2 + 4-Oxobutanoate  (cytosol)
   Genes: NZ_CP036532_1_2675862_2674126 or NZ_CP036532_1_3106736_3105153

6. Succinate-semialdehyde:NADP+ oxidoreductase (rxn00509_c0), EC 1.2.1.79
   H2O + NADP + 4-Oxobutanoate -> 2 H+ + NADPH + Succinate  (cytosol)
   Genes: NZ_CP036532_1_1265301_1263964 or NZ_CP036532_1_2038252_2039673 or NZ_CP036532_1_2249165_2247795 or NZ_CP036532_1_2904994_2906442 or NZ_CP036532_1_3247791_3246301 or NZ_CP036532_1_3283718_3282306 or NZ_CP036532_1_674118_675515 or NZ_CP036532_1_830652_829303

7. fumarate reductase complex (i.e. FRD, involved in anaerobic respiration, repressed in aerobic respiration) (rxn09272_c0), EC 1.3.5.1
   Succinate + Ubiquinone-8 -> Fumarate + Ubiquinol-8  (cytosol)
   Genes: NZ_CP036532_1_3395748_3395062 or NZ_CP036532_1_3399577_3397775

8. (S)-malate hydro-lyase (fumarate-forming) (rxn00799_c0), EC 4.2.1.2
   L-Malate <-> H2O + Fumarate  (cytosol)
   Genes: NZ_CP036532_1_2222464_2224083 or NZ_CP036532_1_480762_482141

9. fumarate reductase (rxn08527_c0), EC 1.3.5.1
   Fumarate + Menaquinol 8 -> Succinate + Menaquinone 8  (cytosol)
   Genes: NZ_CP036532_1_3395748_3395062 or NZ_CP036532_1_3399577_3397775

10. Succinic dehydrogenase (rxn09417_c0), EC 1.3.5.1
   Succinate + Ubiquinone-6 -> Fumarate + Ubiquinol-6  (cytosol)
   Genes: NZ_CP036532_1_3395748_3395062 or NZ_CP036532_1_3399577_3397775

11. fumarate reductase (rxn08528_c0), EC 1.3.5.1
   Fumarate + 2-Demethylmenaquinol 8 -> Succinate + 2-Demethylmenaquinone 8  (cytosol)
   Genes: NZ_CP036532_1_3395748_3395062 or NZ_CP036532_1_3399577_3397775

12. succinate dehydrogenase (menaquinol 7:0 proton) (rxn13706_c0), EC 1.3.5.1
   Fumarate [cytosol] + mql7 [extracellular space] <-> Succinate [cytosol] + Menaquinone 7 [extracellular space]
   Genes: NZ_CP036532_1_3395748_3395062 or NZ_CP036532_1_3399577_3397775

13. succinate dehydrogenase (methylmenaquinol 7: 0proton) (rxn13707_c0), EC 1.3.5.1
   Fumarate [cytosol] + methymenaquinol 7 [extracellular space] -> Succinate [cytosol] + methylmenaquinone 7 [extracellular space]
   Genes: NZ_CP036532_1_3395748_3395062 or NZ_CP036532_1_3399577_3397775

14. menaquinone biosynthesis protein-related (rxn04675_c0), EC 4.1.1.71
   H+ + 2-Oxoglutarate + Isochorismate -> CO2 + Pyruvate + SHCHC  (cytosol)
   Genes: NZ_CP036532_1_2675862_2674126 or NZ_CP036532_1_3106736_3105153

15. Isocitrate:NADP+ oxidoreductase (decarboxylating) (rxn01387_c0), EC 1.1.1.42
   NADP + Isocitrate <-> H+ + NADPH + Oxalosuccinate  (cytosol)
   Genes: NZ_CP036532_1_2137393_2138607

16. oxalosuccinate carboxy-lyase (2-oxoglutarate-forming) (rxn00199_c0), EC 1.1.1.42
   H+ + Oxalosuccinate -> CO2 + 2-Oxoglutarate  (cytosol)
   Genes: NZ_CP036532_1_2137393_2138607

17. Isocitrate:NADP+ oxidoreductase (rxn15278_c0), EC 1.1.1.42
   NADP + D-threo-Isocitric acid <-> H+ + NADPH + Oxalosuccinate  (cytosol)
   Genes: NZ_CP036532_1_2137393_2138607

18. Isocitrate:NADP+ oxidoreductase (rxn15279_c0), EC 1.1.1.42
   NADP + D-erythro-Isocitric acid <-> H+ + NADPH + Oxalosuccinate  (cytosol)
   Genes: NZ_CP036532_1_2137393_2138607

19. isocitrate hydro-lyase (cis-aconitate-forming) (rxn01388_c0), EC 4.2.1.3, 4.2.1.4
   Isocitrate <-> H2O + cis-Aconitate  (cytosol)

20. citrate hydro-lyase (cis-aconitate-forming) (rxn00974_c0), EC 4.2.1.3, 4.2.1.4
   Citrate <-> H2O + cis-Aconitate  (cytosol)

21. isocitrate hydro-lyase (cis-aconitate-forming) (rxn15280_c0), EC 4.2.1.3, 4.2.1.4
   D-threo-Isocitric acid <-> H2O + cis-Aconitate  (cytosol)

22. isocitrate hydro-lyase (cis-aconitate-forming) (rxn15281_c0), EC 4.2.1.3, 4.2.1.4
   D-erythro-Isocitric acid <-> H2O + cis-Aconitate  (cytosol)

23. citrate hydroxymutase (rxn15171_c0), EC 4.2.1.3, 4.2.1.4
   Citrate <-> D-threo-Isocitric acid  (cytosol)

24. Isocitrate:NADP+ oxidoreductase (decarboxylating) (rxn15022_c0), EC 1.1.1.42
   NADP + D-threo-Isocitric acid -> CO2 + 2-Oxoglutarate + NADPH  (cytosol)
   Genes: NZ_CP036532_1_2137393_2138607

25. citrate hydroxymutase (rxn15172_c0), EC 4.2.1.3, 4.2.1.4
   Citrate <-> D-erythro-Isocitric acid  (cytosol)

26. Isocitrate:NADP+ oxidoreductase (decarboxylating) (rxn15023_c0), EC 1.1.1.42
   NADP + D-erythro-Isocitric acid -> CO2 + 2-Oxoglutarate + NADPH  (cytosol)
   Genes: NZ_CP036532_1_2137393_2138607

27. alpha-ketoglutarate decarboxylase (rxn00442_c0), EC 4.1.1.71
   CO2 + Succinatesemialdehyde-thiamindiphosphateanion -> H+ + TPP + 2-Oxoglutarate  (cytosol)
   Genes: NZ_CP036532_1_2675862_2674126 or NZ_CP036532_1_3106736_3105153

Genes: NZ_CP036532_1_2137393_2138607, NZ_CP036532_1_2675862_2674126, NZ_CP036532_1_3106736_3105153, NZ_CP036532_1_59208_60149, NZ_CP036532_1_1265301_1263964, NZ_CP036532_1_2038252_2039673, NZ_CP036532_1_2249165_2247795, NZ_CP036532_1_2904994_2906442, NZ_CP036532_1_3247791_3246301, NZ_CP036532_1_3283718_3282306, NZ_CP036532_1_674118_675515, NZ_CP036532_1_830652_829303, NZ_CP036532_1_2222464_2224083, NZ_CP036532_1_480762_482141, NZ_CP036532_1_3395748_3395062, NZ_CP036532_1_3399577_3397775